FAD biosynthesis in Acetatifactor muris

Class: Cofactor biosynthesis. Proteins placed by automatic annotation (unreviewed entries).

Sub-pathway: FAD from FMN
Step 1 of 1: FAD synthase (EC 2.7.7.2); riboflavin kinase (EC 2.7.1.26). Genes: ribF (AMURIS_00683, A0A2K4ZBZ0)
  FMN + ATP + H(+) = FAD + diphosphate [RHEA:17237]
  riboflavin + ATP = FMN + ADP + H(+) [RHEA:14357]
